Organism: Triticum aestivum
Source: MapMan bin assignment (PLAZA 5.0)

Genes assigned to this bin (30):
- TraesCS5D03G0608500
- LOC123185846 (mechanosensitive ion channel protein 5)
- LOC123089496 (mechanosensitive ion channel protein 6-like)
- LOC123102015 (mechanosensitive ion channel protein 2, chloroplastic)
- LOC123185785 (mechanosensitive ion channel protein 5)
- LOC123127956 (mechanosensitive ion channel protein 6)
- LOC123108353 (mechanosensitive ion channel protein 6-like)
- LOC123049749 (mechanosensitive ion channel protein 5-like)
- LOC123151840 (mechanosensitive ion channel protein 1, mitochondrial)
- LOC123156963 (mechanosensitive ion channel protein 2, chloroplastic)
- LOC123189993 (mechanosensitive ion channel protein 1, mitochondrial)
- LOC123165037 (mechanosensitive ion channel protein 10)
- LOC123093724 (mechanosensitive ion channel protein 6)
- LOC123041781 (mechanosensitive ion channel protein 5)
- LOC123149433 (mechanosensitive ion channel protein 10)
- LOC123104108 (mechanosensitive ion channel protein 5)
- LOC123179881 (mechanosensitive ion channel protein 5-like)
- LOC123119140 (mechanosensitive ion channel protein 2, chloroplastic)
- LOC123156987 (mechanosensitive ion channel protein 10)
- LOC123149035 (mechanosensitive ion channel protein 2, chloroplastic)
- LOC123112333 (mechanosensitive ion channel protein 5)
- LOC123164896 (mechanosensitive ion channel protein 2, chloroplastic)
- LOC123137669 (mechanosensitive ion channel protein 6)
- LOC123046232 (mechanosensitive ion channel protein 1, mitochondrial)
- LOC123110128 (mechanosensitive ion channel protein 2, chloroplastic)
- LOC123105905 (mechanosensitive ion channel protein 6)
- LOC123054104 (mechanosensitive ion channel protein 1, mitochondrial)
- LOC123098969 (mechanosensitive ion channel protein 6)
- LOC123100552 (mechanosensitive ion channel protein 6-like)
- LOC123145053 (mechanosensitive ion channel protein 6)

MapMan bin: Solute transport > channels > mechanosensitive ion channel (MSL)
Identifier: 24.3.5
Parent bin: Solute transport > channels
